# Acarbose and validamycin biosynthesis - Neobacillus niacini
KEGG pathway nna00525
Organism: Neobacillus niacini (Prokaryotes > Bacteria > Bacilli > Neobacillus)
Derived from the reference map by orthology, which does not show that the pathway is active here.
Only part of this genome's gene assignments is listed here.
Class: Metabolism > Biosynthesis of other secondary metabolites

Reactions:
  dTDP-glucose => dTDP-4-oxo-6-deoxy-D-glucose. dTDP-glucose <=> dTDP-4-oxo-6-deoxy-D-glucose + H2O (R06513, EC 4.2.1.46). Catalysed by dTDP-glucose 4,6-dehydratase: rfbB (ACN6MT_06205), rfbB (ACN6MT_09220).
